Cell cycle > mitosis and meiosis > meiotic recombination > meiotic crossover
Arabidopsis thaliana, MapMan bin assignment (Mercator4 X4, Ensembl Plants 39)

Identifier: 13.3.6.5
Parent bin: Cell cycle > mitosis and meiosis > meiotic recombination
Child terms with annotated genes: Cell cycle > mitosis and meiosis > meiotic recombination > meiotic crossover > class I interference-sensitive crossover pathway (13); Cell cycle > mitosis and meiosis > meiotic recombination > meiotic crossover > class II interference-insensitive crossover pathway (9); Cell cycle > mitosis and meiosis > meiotic recombination > meiotic crossover > RTR Holliday junction dissolution complex (3); Cell cycle > mitosis and meiosis > meiotic recombination > meiotic crossover > FANCM-MHF DNA remodeling complex (3)

Cell cycle > mitosis and meiosis > meiotic recombination > meiotic crossover > class I interference-sensitive crossover pathway (13):
- ZYP1a (Myosin heavy chain-related protein)
- AT1G12790 (DNA ligase-like protein)
- AT1G03180 (non-structural protein)
- AT4G24710 (pachytene checkpoint-like protein)
- SHOC1 (shortage in chiasmata 1)
- RCK (DNA helicase ROCK-N-ROLLERS)
- ZYP1b (Myosin heavy chain-related protein)
- MSH5 (MUTS-homologue 5)
- AtSPO22 (Tetratricopeptide repeat (TPR)-like superfamily protein)
- MSH4 (MUTS-like protein 4)
- AT1G04650 (holliday junction resolvase)
- HEI10 (RING/U-box superfamily protein)
- MLH3 (MUTL protein homolog 3)

Cell cycle > mitosis and meiosis > meiotic recombination > meiotic crossover > class II interference-insensitive crossover pathway (9):
AT1G01880, AT1G48360, AT3G48900, AT4G14970, AT5G08110, AT5G39770, EME1A, EME1B, MUS81

Cell cycle > mitosis and meiosis > meiotic recombination > meiotic crossover > RTR Holliday junction dissolution complex (3):
RECQ4A, AT1G08390, RMI1

Cell cycle > mitosis and meiosis > meiotic recombination > meiotic crossover > FANCM-MHF DNA remodeling complex (3):
- AT1G78790 (centromere protein X)
- AT5G50930 (Histone superfamily protein)
- FANCM (DEAD/DEAH box RNA helicase family protein)
